A KEGG organism pathway
Organism: Nematolebias whitei (Rio pearlfish) (Eukaryotes > Animals > Fishes > other Teleostei)
The steps and any description are KEGG's general ones. This genome's genes are matched to them by orthology.

## Interactions and regulation (reference wiring, genes placed by orthology)
* Key: -> activation, -| inhibition, => induced expression, =| repressed expression, --- binding, -+- dissociation, ..> indirect effect, -/- lost interaction, ... state change.
* irak4 --- myd88; 119417405 [IRAK1]
* 119417405 [IRAK1] -> nfkbiaa/nfkbiab (phosphorylation)
* nfkbiaa/nfkbiab --- 119429415 [REL]/119429419 [REL]
* 119408986 [FBXW1_11] -> nfkbiaa/nfkbiab (ubiquitination)
* duox -> Hydrogen peroxide
* mapk14b group (mapk14b, mapk12a, mapk14a, mapk13, mapk11, mapk12b, zgc:171775) -> atf2 (phosphorylation)
* ube2d2 group (ube2d2, ube2d4, 119408824 [UBE2D], 119418858 [UBE2D], 119427481 [UBE2D]) --- birc2
* birc2 --- ube2na/ube2nb
* birc2 --- casp8/casp10/119414876 [CASP8] (ubiquitination)
* casp8/casp10/119414876 [CASP8] --- fadd
* 119418424 [MAP3K7]/119427210 [MAP3K7] -> map2k7 (phosphorylation)
* 119418424 [MAP3K7]/119427210 [MAP3K7] --- tab2
* map2k7 -> mapk9/mapk8a/mapk10 (phosphorylation)
* ikbkb -> 119408647 [NFKB1] (phosphorylation)
* faf1 -| 119408647 [NFKB1]

## Genes
* pglyrp5 (119411191): peptidoglycan recognition protein [K01446]
* pglyrp6 (119422087): peptidoglycan recognition protein [K01446]
* 119423184: peptidoglycan recognition protein [K01446]
* fadd (119430211): FAS-associated death domain protein [K02373]
* 119408647: LOW QUALITY PROTEIN: nuclear factor NF-kappa-B p105 subunit-like [K02580]
* 119408986: F-box/WD repeat-containing protein 11 [K03362]
* casp8 (119414875): caspase-8 [K04398; EC 3.4.22.61]
* 119414876: caspase-8-like [K04398; EC 3.4.22.61]
* casp10 (119418871): caspase-8 [K04398; EC 3.4.22.61]
* tab2 (119418724): TAK1-binding protein 2 [K04404]
* 119418424: mitogen-activated protein kinase kinase kinase 7 [K04427; EC 2.7.11.25]
* 119427210: mitogen-activated protein kinase kinase kinase 7 [K04427; EC 2.7.11.25]
* map3k4 (119417946): mitogen-activated protein kinase kinase kinase 4 [K04428; EC 2.7.11.25]
* map2k7 (119422598): dual specificity mitogen-activated protein kinase kinase 7 isoform X1 [K04431; EC 2.7.12.2]
* mapk9 (119408491): mitogen-activated protein kinase 9 isoform X1 [K04440; EC 2.7.11.24]
* mapk8a (119412019): mitogen-activated protein kinase 8 [K04440; EC 2.7.11.24]
* mapk10 (119424857): mitogen-activated protein kinase 10 isoform X1 [K04440; EC 2.7.11.24]
* mapk14b (119411666): mitogen-activated protein kinase 14B isoform X1 [K04441; EC 2.7.11.24]
* mapk12a (119415605): mitogen-activated protein kinase 12 [K04441; EC 2.7.11.24]
* mapk14a (119417639): mitogen-activated protein kinase 14A isoform X1 [K04441; EC 2.7.11.24]
* mapk13 (119417725): mitogen-activated protein kinase 13 [K04441; EC 2.7.11.24]
* zgc:171775 (119417736): STKc_p38 domain-containing protein [K04441; EC 2.7.11.24]
* mapk11 (119428581): mitogen-activated protein kinase 11 [K04441; EC 2.7.11.24]
* mapk12b (119428582): mitogen-activated protein kinase 12b [K04441; EC 2.7.11.24]
* jun (119408007): transcription factor AP-1 [K04448]
* 119414431: transcription factor AP-1 [K04448]
* atf2 (119419612): cyclic AMP-dependent transcription factor ATF-2 [K04450]
* myd88 (119426512): myeloid differentiation primary response protein MyD88 [K04729]
* 119417405: interleukin-1 receptor-associated kinase 1 [K04730; EC 2.7.11.1]
* irak4 (119416399): interleukin-1 receptor-associated kinase 4 [K04733; EC 2.7.11.1]
* nfkbiaa (119418055): nuclear factor of kappa light polypeptide gene enhancer in B-cells inhibitor, alpha a [K04734]
* nfkbiab (119427491): nuclear factor of kappa light polypeptide gene enhancer in B-cells inhibitor, alpha b [K04734]
* ube2d2 (119408592): ubiquitin-conjugating enzyme E2 D2 [K06689; EC 2.3.2.23]
* 119408824: ubiquitin-conjugating enzyme E2 2 [K06689; EC 2.3.2.23]
* ube2d4 (119414014): ubiquitin-conjugating enzyme E2 D4 [K06689; EC 2.3.2.23]
* 119418858: ubiquitin-conjugating enzyme E2 D4 [K06689; EC 2.3.2.23]
* 119427481: ubiquitin-conjugating enzyme E2 D2 isoform X1 [K06689; EC 2.3.2.23]
* ikbkb (119413028): inhibitor of nuclear factor kappa-B kinase subunit beta [K07209; EC 2.7.11.10]
* 119429415: proto-oncogene c-Rel-like [K09254]
* 119429419: uncharacterized protein LOC119429419 [K09254]
* ank2b (119407960): ankyrin-2 [K09255]
* ank2a (119430806): ankyrin-2 [K09255]
* ube2na (119415635): ubiquitin-conjugating enzyme E2Na [K10580; EC 2.3.2.23]
* ube2nb (119428316): ubiquitin-conjugating enzyme E2Nb [K10580; EC 2.3.2.23]
* duox (119416339): dual oxidase 1 [K13411; EC 1.6.3.1, 1.11.1.-]
* birc2 (119420583): baculoviral IAP repeat-containing protein 2 [K16060]
* faf1 (119430650): FAS-associated factor 1 [K20703]

This pathway is Toll and Imd signaling pathway - Nematolebias whitei (Rio pearlfish).
KEGG pathway nwh04624
Class: Organismal Systems > Immune system
